Protoheme biosynthesis in Roseospirillum parvum

Class: Porphyrin-containing compound metabolism. Proteins placed by automatic annotation (unreviewed entries).

Sub-pathway: protoheme from protoporphyrin-IX
Step 1 of 1: protoporphyrin ferrochelatase (EC 4.98.1.1); coproporphyrin ferrochelatase (EC 4.99.1.9). Genes: hemH (SAMN05421742_10875, A0A1G8DPW0)
  heme b + 2 H(+) = protoporphyrin IX + Fe(2+) [RHEA:22584]
  Fe-coproporphyrin III + 2 H(+) = coproporphyrin III + Fe(2+) [RHEA:49572]
